16S rRNA modification in Halanaeroarchaeum sulfurireducens HSR2

Genome GCF_001011115.1 (Euryarchaeota); 6 of 16 orthologous groups present.

- RsmA, 16S rRNA A1518 and A1519 N6-dimethyltransferase RsmA/KsgA/DIM1 (COG0030; EC 2.1.1.182): HLASF_RS08040 (WP_050048825.1, 274 aa)
- RsmB, 16S rRNA C967 or C1407 C5-methylase, RsmB/RsmF family (COG0144; EC 2.1.1.176): HLASF_RS03705 (WP_050048042.1, 302 aa)
- Nop10, rRNA maturation protein Nop10 (COG2260): HLASF_RS00230 (WP_050047416.1, 1369 aa), HLASF_RS11125 (WP_079977778.1, 60 aa)
- Tsr3, rRNA processing protein Tsr3, pseudoU aminocarboxypropyltransferase (COG2042; EC 2.5.1.-): HLASF_RS09710 (WP_050049127.1, 172 aa)
- GAR1, rRNA processing protein Gar1 (COG3277): HLASF_RS06055 (WP_050048464.1, 75 aa)
- RlmE, 16S rRNA U1369 methylase RlmE/FtsJ (COG0293): HLASF_RS10050 (WP_050049392.1, 256 aa)
Not found in this genome: RsmC (COG2813), RsmD (COG0742), RsmE (COG1385), RsmG (COG0357), RmsH (COG0275), RsmI (COG0313), RimM (COG0806), RsuA (COG1187), IMP4 (COG2136), YbeY (COG0319)
